Solute transport > carrier-mediated transport > MOP superfamily > MATE family > metal-citrate complex transporter (FRD)
Citrus clementina, MapMan bin assignment (PLAZA 5.0)

Identifier: 24.2.4.1.3
Parent bin: Solute transport > carrier-mediated transport > MOP superfamily > MATE family

Genes assigned to this bin (7):
Ciclev10027539m.g Ciclev10033633m.g LOC18031637 LOC18035491 LOC18036804 LOC18038564 LOC18051599
